Propanoyl-CoA degradation in Thauera aromatica K172

Class: Metabolic intermediate metabolism. Proteins placed by automatic annotation (unreviewed entries).

Sub-pathway: succinyl-CoA from propanoyl-CoA
Step 1 of 3: propionyl-CoA carboxylase (EC 6.4.1.3). Genes: Tharo_2792 (A0A2R4BR38)
  propanoyl-CoA + hydrogencarbonate + ATP = (S)-methylmalonyl-CoA + ADP + phosphate + H(+) [RHEA:23720]
